Organism: Mesobacillus persicus. Proteins placed by automatic annotation (unreviewed entries).

Sub-pathway: formate from pyruvate
Step 1 of 1: formate C-acetyltransferase (EC 2.3.1.54). Genes: SAMN05192533_11587 (A0A1H8HP75)
  formate + acetyl-CoA = pyruvate + CoA [RHEA:11844]

Pathway: pyruvate fermentation (fermentation) in Mesobacillus persicus.
